Proline biosynthesis V (from arginine)

Organism: Oryza barthii
Source: Plant Reactome R-OBA-1119318; GO: L-proline biosynthetic process (GO:0055129)

Inferred computationally, by protein orthology, from the curated rice pathway; names of forms and residue numbers follow that pathway's proteins.

Part of: Amino acid biosynthesis

Steps in order:

Step 1. ornithine carbamoyltransferase
Inputs: L-Cit + Pi
Outputs: L-Orn + CAP
Location: cytosol
Enzyme or catalyst: OBART02G29410, ornithine carbamoyltransferase activity (EC 2.1.3.3)
Where:
  L-Cit = L-citrulline zwitterion
  L-Orn = L-ornithinium(1+)
  CAP = carbamoyl phosphate(2-)
Follows, from another pathway: Synthesis of L-Ornithine catalyzed by acetyltransferase (in Arginine biosynthesis); Synthesis of L-Ornithine catalyzed by deacetylase (in Arginine biosynthesis); arginase (in Citrulline biosynthesis)
Next: step 2
Leads on, in another pathway, to: ornithine aminotransferase (L-glutamate-5-semialdehyde to L-ornithine) (in Citrulline biosynthesis)

Step 2. ornithine aminotransferase
Inputs: L-Orn + 2OG
Outputs: L-Glu5S + L-Glu
Location: cytosol
Enzyme or catalyst: OBART03G27300, L-ornithine transaminase activity (EC 2.6.1.13)
Where:
  2OG = 2-oxoglutarate(2-)
  L-Glu5S = L-glutamic 5-semialdehyde zwitterion
  L-Glu = L-glutamate(1-)
Follows, from another pathway: arginase (in Citrulline biosynthesis); glutamate-5-semialdehyde dehydrogenase (in Citrulline biosynthesis)
Next: step 1
Leads on, in another pathway, to: ornithine carbamoyltransferase (L-ornithine to L-citrulline) (in Citrulline biosynthesis)

Members (2): OBART02G29410, OBART03G27300